Pathway: DNA replication - Blautia argi
KEGG pathway blau03030
Organism: Blautia argi (Prokaryotes > Bacteria > Clostridia > Blautia)
Derived from the reference map by orthology, which does not show that the pathway is active here.
Class: Genetic Information Processing > Replication and repair

A complex network of interacting proteins and enzymes is required for DNA replication. Generally, DNA replication follows a multistep enzymatic pathway. At the DNA replication fork, a DNA helicase (DnaB or MCM complex) precedes the DNA synthetic machinery and unwinds the duplex parental DNA in cooperation with the SSB or RPA. On the leading strand, replication occurs continuously in a 5 to 3 direction, whereas on the lagging strand, DNA replication occurs discontinuously by synthesis and joining of short Okazaki fragments. In prokaryotes, the leading strand replication apparatus consists of a DNA polymerase (pol III core), a sliding clamp (beta), and a clamp loader (gamma delta complex). The DNA primase (DnaG) is needed to form RNA primers. Normally, during replication of the lagging-strand DNA template, an RNA primer is removed either by an RNase H or by the 5 to 3 exonuclease activity of DNA pol I, and the DNA ligase joins the Okazaki fragments. In eukaryotes, three DNA polymerases (alpha, delta, and epsilon) have been identified. DNA primase forms a permanent complex with DNA polymerase alpha. PCNA and RFC function as a clamp and a clamp loader. FEN 1 and RNase H1 remove the RNA from the Okazaki fragments and DNA ligase I joins the DNA.

## Genes
* DQQ01_02960: 3'-5' exonuclease [K02342; EC 2.7.7.7]
* DQQ01_01055: DNA polymerase III subunit alpha [K02337; EC 2.7.7.7]
* DQQ01_11965: PolC-type DNA polymerase III [K03763; EC 2.7.7.7]
* DQQ01_14240: DNA polymerase III subunit gamma/tau [K02343; EC 2.7.7.7]
* holB (DQQ01_14975): DNA polymerase III subunit delta' [K02341; EC 2.7.7.7]
* DQQ01_13335: DNA polymerase III subunit delta [K02340; EC 2.7.7.7]
* DQQ01_00255: DNA polymerase III subunit beta [K02338; EC 2.7.7.7]
* dnaN (DQQ01_07975): DNA polymerase III subunit beta [K02338; EC 2.7.7.7]
* DQQ01_03565: replicative DNA helicase [K02314; EC 5.6.2.3]
* DQQ01_08470: DNA primase [K02316; EC 2.7.7.101]
* DQQ01_03545: single-stranded DNA-binding protein [K03111]
* DQQ01_05075: single-stranded DNA-binding protein [K03111]
* DQQ01_07785: hypothetical protein [K03111]
* DQQ01_12670: single-stranded DNA-binding protein [K03111]
* DQQ01_14670: single-stranded DNA-binding protein [K03111]
* DQQ01_09805: ribonuclease HII [K03470; EC 3.1.26.4]
* DQQ01_08745: DNA polymerase I [K02335; EC 2.7.7.7]
* DQQ01_04265: DNA ligase (NAD(+)) LigA [K01972; EC 6.5.1.2]
